# Cobalamin transport and metabolism - Aminobacterium colombiense
KEGG pathway aco04980
Organism: Aminobacterium colombiense (Prokaryotes > Bacteria > Synergistota > Aminobacterium)
Projected from a reference pathway through KEGG orthologs, so not all of it need apply to this organism.
Class: Organismal Systems > Digestive system

[Interactions and regulation (reference wiring, genes placed by orthology)]
* Amico_0438 [MMAB] activates Cob(II)alamin by binding.
* Cobamide coenzyme binds Amico_0887 [MMAA].

[Genes]
* Amico_0438: ATP/cobalamin adenosyltransferase [K00798; EC 2.5.1.17]
* Amico_0887: LAO/AO transport system ATPase [K07588; EC 3.6.5.-]
